MapMan bin: Cell wall organisation > cutin and suberin > cuticular lipid formation > alkane-forming pathway > CER1-CER3 alkane-forming complex > aldehyde decarbonylase component CER1
Species: Trifolium pratense
Database: MapMan bin assignment (PLAZA 5.0)
Identifier: 21.9.1.7.1.1
Parent bin: Cell wall organisation > cutin and suberin > cuticular lipid formation > alkane-forming pathway > CER1-CER3 alkane-forming complex

Genes assigned to this bin (3):
- TPR.G9321
- TPR.G9315
- TPR.G14385
